Organism: Youngiibacter fragilis 232.1. Proteins placed by automatic annotation (unreviewed entries).

Sub-pathway: protein N(6)-(lipoyl)lysine from lipoate
Step 1 of 2: lipoate--protein ligase (EC 6.3.1.20). Genes: T472_0212455 (V7I296)
  L-lysyl-[lipoyl-carrier protein] + (R)-lipoate + ATP = N(6)-[(R)-lipoyl]-L-lysyl-[lipoyl-carrier protein] + AMP + diphosphate + H(+) [RHEA:49288]

Pathway: protein lipoylation via exogenous pathway (protein modification) in Youngiibacter fragilis 232.1.
